Proline degradation in Paenisporosarcina cavernae K2R23-3

Genome GCF_003595195.1 (Bacilli); 2 of 2 orthologous groups present.

- AdhE, Succinate-semialdehyde dehydrogenase (COG1012; EC 1.2.1.16): D3873_RS01310 (WP_119882318.1, 477 aa), D3873_RS01835 (WP_119882417.1, 491 aa), D3873_RS08615 (WP_119883669.1, 514 aa), D3873_RS09685 (WP_119883847.1, 462 aa)
  (1) succinate semialdehyde + NADP(+) + H2O = succinate + NADPH + 2 H(+). (2) succinate semialdehyde + NAD(+) + H2O = succinate + NADH + 2 H(+)
- PutA, Proline dehydrogenase (COG0506; EC 1.5.5.2): D3873_RS09285 (WP_119884520.1, 305 aa)
  L-proline + a quinone = (S)-1-pyrroline-5-carboxylate + a quinol + H(+)
